Pathway: Cobalamin transport and metabolism - Peromyscus leucopus (white-footed mouse)
KEGG pathway pleu04980
Organism: Peromyscus leucopus (white-footed mouse) (Eukaryotes > Animals > Mammals > Rodents)
The steps and any description are KEGG's general ones. This genome's genes are matched to them by orthology.
Class: Organismal Systems > Digestive system

Interactions and regulation (reference wiring, genes placed by orthology):
- Znf76/Znf143 binds Hcfc1.
- Znf76/Znf143 is linked to Thap11 (relation type not given).
- Hcfc1 induces expression of Mmachc.
- Mmab activates Cob(II)alamin by binding.
- Cobamide coenzyme activates Mmut.
- Cobamide coenzyme binds Mmaa.
- Mmaa binds Mmut.
- Tcn2 binds Cyanocobalamin/Methylcobalamin/Cobamide coenzyme.
- Tcn2 binds Cd320.
- Cd320 binds Tcn2.
- Tcn2 dissociates from Cyanocobalamin/Methylcobalamin/Cobamide coenzyme.
- Hydroxocobalamin/Cyanocobalamin/Methylcobalamin activates Mmachc by binding.
- Cob(II)alamin binds Mmadhc.
- Cob(II)alamin activates Mmadhc by binding.
- Mmadhc changes state to Cob(II)alamin.
- [Methionine synthase]-cob(II)alamin activates Mtrr by binding.

Genes:
- Mtr (114685073): methionine synthase [K00548; EC 2.1.1.13]
- Mtrr (114696124): methionine synthase reductase [K00597; EC 1.16.1.8]
- Mmab (114681315): corrinoid adenosyltransferase isoform X1 [K00798; EC 2.5.1.17]
- Mmut (114705383): methylmalonyl-CoA mutase, mitochondrial [K01847; EC 5.4.99.2]
- Abcd4 (114698185): lysosomal cobalamin transporter ABCD4 isoform X1 [K05678; EC 7.6.2.8]
- Cd320 (114685328): CD320 antigen [K06734]
- Mmaa (114709203): GTPase [K07588; EC 3.6.5.-]
- 114681495: peroxiredoxin-1-like [K13279; EC 1.11.1.24]
- 114682623: peroxiredoxin-1-like [K13279; EC 1.11.1.24]
- 114695066: peroxiredoxin-1-like [K13279; EC 1.11.1.24]
- Prdx1 (114707088): peroxiredoxin-1 [K13279; EC 1.11.1.24]
- 114709687: peroxiredoxin-1-like [K13279; EC 1.11.1.24]
- Lmbrd1 (114692313): LMBR1 domain-containing protein 1 [K14617]
- Mmachc (114707071): cyanocobalamin reductase (cyanide-eliminating) / alkylcobalamin dealkylase [K14618; EC 1.16.1.6, 2.5.1.151]
- Tcn2 (114694020): transcobalamin-2 [K14619]
- Hcfc1 (114706173): host cell factor 1 [K14966]
- Znf76 (114706109): zinc finger protein 143/76 [K20828]
- Znf143 (114710458): zinc finger protein 143/76 [K20828]
- Thap11 (114681083): THAP domain-containing protein 11 [K23211]
- Mmadhc (114699553): cobalamin trafficking protein CblD [K26006]
